L-arginine biosynthesis in Duganella alba

Class: Amino-acid biosynthesis. Proteins placed by automatic annotation (unreviewed entries).

Sub-pathway: N(2)-acetyl-L-ornithine from L-glutamate
Step 1 of 4: amino-acid N-acetyltransferase (EC 2.3.1.1). Genes: argA (GJ697_10275, A0A6L5QF35)
  L-glutamate + acetyl-CoA = N-acetyl-L-glutamate + CoA + H(+) [RHEA:24292]
Step 1 of 4: amino-acid N-acetyltransferase (EC 2.3.1.1); glutamate N-acetyltransferase (EC 2.3.1.35). Genes: argJ (GJ697_08460, A0A6L5QDZ8)
  L-glutamate + acetyl-CoA = N-acetyl-L-glutamate + CoA + H(+) [RHEA:24292]
  N(2)-acetyl-L-ornithine + L-glutamate = N-acetyl-L-glutamate + L-ornithine [RHEA:15349]
Step 2 of 4: acetylglutamate kinase (EC 2.7.2.8). Genes: argB (GJ697_03765, A0A6L5QBP3)
  N-acetyl-L-glutamate + ATP = N-acetyl-L-glutamyl 5-phosphate + ADP [RHEA:14629]
Step 3 of 4: N-acetyl-gamma-glutamyl-phosphate reductase (EC 1.2.1.38). Genes: argC (GJ697_17950, A0A6L5QIU9)
  N-acetyl-L-glutamate 5-semialdehyde + phosphate + NADP(+) = N-acetyl-L-glutamyl 5-phosphate + NADPH + H(+) [RHEA:21588]
Step 4 of 4: acetylornithine transaminase (EC 2.6.1.11). Genes: astC (GJ697_21480, A0A6L5QN64)
  N(2)-acetyl-L-ornithine + 2-oxoglutarate = N-acetyl-L-glutamate 5-semialdehyde + L-glutamate [RHEA:18049]

Sub-pathway: carbamoyl phosphate from bicarbonate
Step 1 of 1: carbamoyl-phosphate synthase (glutamine-hydrolyzing) (EC 6.3.5.5). Genes: carA (GJ697_21925, A0A6L5QM13)
  hydrogencarbonate + L-glutamine + 2 ATP + H2O = carbamoyl phosphate + L-glutamate + 2 ADP + phosphate + 2 H(+) [RHEA:18633]
  L-glutamine + H2O = L-glutamate + NH4(+) [RHEA:15889]
Step 1 of 1: carbamoyl-phosphate synthase (glutamine-hydrolyzing) (EC 6.3.5.5); carbamoyl-phosphate synthase (ammonia) (EC 6.3.4.16). Genes: carB (GJ697_21930, A0A6L5QLA4)
  hydrogencarbonate + L-glutamine + 2 ATP + H2O = carbamoyl phosphate + L-glutamate + 2 ADP + phosphate + 2 H(+) [RHEA:18633]
  hydrogencarbonate + NH4(+) + 2 ATP = carbamoyl phosphate + 2 ADP + phosphate + 2 H(+) [RHEA:18029]

Sub-pathway: L-arginine from L-ornithine and carbamoyl phosphate
Step 1 of 3: ornithine carbamoyltransferase (EC 2.1.3.3). Genes: argF (GJ697_22865, A0A6L5QLU0)
  carbamoyl phosphate + L-ornithine = L-citrulline + phosphate + H(+) [RHEA:19513]
Step 2 of 3: argininosuccinate synthase (EC 6.3.4.5). Genes: argG (GJ697_22860, A0A6L5QMJ6)
  L-citrulline + L-aspartate + ATP = 2-(N(omega)-L-arginino)succinate + AMP + diphosphate + H(+) [RHEA:10932]
Step 3 of 3: argininosuccinate lyase (EC 4.3.2.1). Genes: argH (GJ697_27885, A0A6L5QP65)
  2-(N(omega)-L-arginino)succinate = fumarate + L-arginine [RHEA:24020]
